EMBL GEMs Moraxella oblonga NBRC 102422: Cysteine Metabolism
Organism: Moraxella oblonga NBRC 102422
10 reactions and 10 genes.
The model file names no subsystems; reactions are grouped by the subsystem or pathway that their identifiers have in BiGG, VMH, KEGG or MetaCyc, so a group may be only a fragment of its pathway.

1. Alanyl aminopeptidase (cys-gly), EC 3.4.13.18
   Cys-Gly + H2O => L-Cysteine + Glycine  (cytosol)
   Genes: WP_066800579.1 or WP_066802892.1 or WP_066804953.1 or WP_066805625.1

2. Cysteine desulfurase
   L-Cysteine => L-Alanine + Sulfur  (cytosol)
   Genes: WP_066804953.1

3. Sulfate adenyltransferase, EC 2.7.7.4
   ATP + GTP + H2O + Sulfate => Adenosine 5'-phosphosulfate + GDP + Phosphate + Diphosphate  (cytosol)
   Genes: WP_066805863.1

4. Adenylyl-sulfate kinase, EC 2.7.1.25
   Adenosine 5'-phosphosulfate + ATP => ADP + H+ + 3'-Phosphoadenylyl sulfate  (cytosol)
   Genes: WP_066802383.1

5. Phosphoadenylyl-sulfate reductase (glutaredoxin), EC 1.8.4.8
   Glutaredoxin (reduced) + 3'-Phosphoadenylyl sulfate => Glutaredoxin (oxidized) + 2 H+ + Adenosine 3',5'-bisphosphate + Sulfite  (cytosol)
   Genes: WP_066804374.1

6. 3',5'-bisphosphate nucleotidase, EC 3.1.3.7
   H2O + Adenosine 3',5'-bisphosphate => AMP + Phosphate  (cytosol)

7. Serine O-acetyltransferase, EC 2.3.1.30
   Acetyl-CoA + L-Serine <=> O-Acetyl-L-serine + CoA  (cytosol)
   Genes: WP_066800087.1

8. Cysteine synthase, EC 2.5.1.65
   O-Acetyl-L-serine + Hydrogen sulfide => Acetate + L-Cysteine + H+  (cytosol)
   Genes: WP_066801226.1 or WP_066805756.1

9. O-acetyl-L-serine sulfhydrylase, EC 2.5.1.47
   O-Acetyl-L-serine + Thiosulfate => Acetate + S-Sulfo-L-cysteine  (cytosol)
   Genes: WP_066801226.1

10. S-sulfo-L-cysteine sulfite lyase
   2 Reduced glutathione + S-Sulfo-L-cysteine => L-Cysteine + Oxidized glutathione + H+ + Sulfite  (cytosol)

Genes: WP_066802383.1, WP_066800579.1, WP_066802892.1, WP_066804953.1, WP_066805625.1, WP_066801226.1, WP_066805756.1, WP_066804374.1, WP_066805863.1, WP_066800087.1